Organism: Roseicitreum antarcticum. Proteins placed by automatic annotation (unreviewed entries).

Sub-pathway: (R)-pantoate from 3-methyl-2-oxobutanoate
Step 1 of 2: 3-methyl-2-oxobutanoate hydroxymethyltransferase (EC 2.1.2.11). Genes: panB (SAMN04488238_101598, A0A1H2SGR5)
  (6R)-5,10-methylene-5,6,7,8-tetrahydrofolate + 3-methyl-2-oxobutanoate + H2O = 2-dehydropantoate + (6S)-5,6,7,8-tetrahydrofolate [RHEA:11824]

Sub-pathway: (R)-pantothenate from (R)-pantoate and beta-alanine
Step 1 of 1: pantoate--beta-alanine ligase (AMP-forming) (EC 6.3.2.1). Genes: panC (SAMN04488238_101597, A0A1H2SHT2)
  (R)-pantoate + beta-alanine + ATP = (R)-pantothenate + AMP + diphosphate + H(+) [RHEA:10912]

Pathway: (R)-pantothenate biosynthesis (cofactor biosynthesis) in Roseicitreum antarcticum.
